# Biosynthesis of type II polyketide products - Actinacidiphila reveromycinica
KEGG pathway arev01057
Organism: Actinacidiphila reveromycinica (Prokaryotes > Bacteria > Actinomycetota > Actinacidiphila)
Genes are placed on KEGG's reference pathway by orthology. The organism may not use every step.
Class: Metabolism > Metabolism of terpenoids and polyketides

[Reactions]
- Pretetramid => 6-Methylpretetramide. S-Adenosyl-L-methionine + Pretetramid <=> S-Adenosyl-L-homocysteine + 6-Methylpretetramide (R09189, EC 2.1.1.-). Catalysed by C-methyltransferase: RVR_3357.
- (S)-DNPA <=> 6-Deoxydihydrokalafungin (R06695). Catalysed by enoyl reductase: RVR_2953.
- Tetrangomycin <=> Rabelomycin (R06656). Catalysed by bifunctional oxygenase/reductase: RVR_1660.
- Rabelomycin <=> 11-Deoxylandomycinone (R09346). Catalysed by bifunctional oxygenase/reductase: RVR_1660.
- 7,9,12-Decaketide intermediate 3 <=> UWM6 (R09340). Catalysed by cyclase: RVR_1653, RVR_2902, RVR_8895.
- UWM6 <=> Rabelomycin (R09341). Catalysed by bifunctional hydroxylase/dehydrase: RVR_1661.
- 2,3-Dehydro-UWM6 <=> Dehydrorabelomycin (R09343). Catalysed by bifunctional hydroxylase/dehydrase: RVR_1661.

[Compounds on the reference map, across all species]
FMN; Doxorubicin; Reduced FMN; Daunorubicin; Anhydrotetracycline; 5a,11a-Dehydrotetracycline; Tetracycline; Chlortetracycline; Oxytetracycline; 4-Keto-anhydrotetracycline; 4-Hydroxy-6-methylpretetramide; 6-Methylpretetramide; 4-Amino-anhydrotetracycline; Actinorhodin; Granaticin; Tetracenomycin C; Tetracenomycin F2; Tetracenomycin F1; Tetracenomycin D3; Tetracenomycin B3; Tetracenomycin E; Tetracenomycin A2; Tetracenomycin F1 methylester; Decarboxytetracenomycin F1; Tetracenomycin D3 methylester; Tetracenomycin D1; Tetracenomycin B1; Tetracenomycin B2; 8-Demethyltetracenomycin C; Tetracenomycin X; Elloramycin A; 4-Demethylpremithramycinone; Premithramycinone; Premithramycin A1; Premithramycin A2'; Premithramycin A3'; Premithramycin A3; Premithramycin B; Mithramycin; Dehydrorabelomycin; Kinobscurinone; Stealthin C; Prekinamycin; Kinamycin D; Jadomycin B; Tetrangomycin; Tetrangulol; 8-O-Methyltetrangulol; 19-Hydroxytetrangulol; 19-Hydroxy-8-O-methyltetrangulol; PD116740; Rabelomycin; Urdamycinone B; 100-1; Urdamycin B; 104-2; 100-2; 124-1; Urdamycinone F; Urdamycin F; Aquayamycin; Urdamycin A; Urdamycin G; Methyl nogalonate; Nogalonate; Auraviketone; Dihydro-NAME; Auramycinone; 12-Deoxyaklanonic acid; Aklanonate; Methyl aklanonate; Aklaviketone; Aklavinone; epsilon-Rhodomycinone; Rhodomycin D; 10-Carboxy-13-deoxycarminomycin; 13-Deoxycarminomycin; 13-Deoxydaunorubicin; 13-Dihydrodaunorubicin; 13-Dihydrocarminomycin; Carminomycin; (13S)-13-Dihydrodaunorubicin; (S)-DNPA; 6-Deoxydihydrokalafungin; Dihydrokalafungin; Medermycin; Fridamycin E; Nonaketamide monocyclic intermediate; Nonaketamide tricyclic intermediate; Pretetramid; 5a,11a-Dehydrooxytetracycline; 7,9,12-Octaketide intermediate 3; 7,9,12-Decaketide intermediate 3; 7,9,12-Decaketide intermediate 6; 7,12-Decaketide intermediate 1; 9,14-Decaketide intermediate 1; Octaketide bicyclic intermediate; (S)-Chiral alcohol; (R)-Chiral alcohol; (S)-Hemiketal; (R)-Hemiketal; DHKred-OH; Dihydrogranaticin; Dihydrokalafungin dihydroquinone form; Deoxynogalonate; Nogalaviketone; Nogalavinone; 1-OH-Nogalamycinone; Nogalamycin; Aclacinomycin T; Aclacinomycin S; Aclacinomycin N; Aclacinomycin A; Aclacinomycin Y; epsilon-Rhodomycin T; 15-Demethoxy-epsilon-rhodomycin; beta-Rhodomycin; UWM6; 2,3-Dehydro-UWM6; Jadomycin A; C1'-C9-Glycosylated UWM6; 11-Deoxylandomycinone; Landomycin H; Landomycin D; Landomycin E; Decaketide tricyclic intermediate; 3A-Deolivosylpremithramycin B; Mithramycin DK; 8-D-Olivosyl-landomycin; Landomycin A; Landomycin B; Landomycin J; (R)-DNPA; 15-Demethylaclacinomycin T; 8-Demethyl-8-alpha-L-rhamnosyltetracenomycin C; 8-Demethyl-8-(2-O-methyl-alpha-L-rhamnosyl)tetracenomycin C; 8-Demethyl-8-(2,3-di-O-methyl-alpha-L-rhamnosyl)tetracenomycin C; 8-Demethyl-8-(2,3,4-tri-O-methyl-alpha-L-rhamnosyl)tetracenomycin C

[Drugs]
- Tetracycline (JAN/USP/INN); Plicamycin (USAN/INN); Aclarubicin (USAN/INN); Doxorubicin (USAN/INN); Nogalamycin (USAN/INN); Chlortetracycline (INN); Daunorubicin (INN)

[Related pathways]
- Tetracycline biosynthesis; Biosynthesis of type II polyketide backbone
